Protein modification > targeting peptide maturation > endomembrane system > gamma secretase complex > component PEN2
Aegilops tauschii, MapMan bin assignment (PLAZA 5.0)

Identifier: 18.11.1.5.3
Parent bin: Protein modification > targeting peptide maturation > endomembrane system > gamma secretase complex

Genes assigned to this bin (1):
- AET3Gv21171100
